Phosphatidylglycerol biosynthesis in BD1-7 clade bacterium

Class: Phospholipid metabolism. Proteins placed by automatic annotation (unreviewed entries).

Sub-pathway: phosphatidylglycerol from CDP-diacylglycerol
Step 2 of 2: phosphatidylglycerophosphatase (EC 3.1.3.27). Genes: pgpA (OPDIPICF_02041, A0A5S9QHP0)
  a 1,2-diacyl-sn-glycero-3-phospho-(1'-sn-glycero-3'-phosphate) + H2O = a 1,2-diacyl-sn-glycero-3-phospho-(1'-sn-glycerol) + phosphate [RHEA:33751]
